AGORA2 Enterococcus gallinarum ERR2221342: Fatty acid synthesis
Organism: Enterococcus gallinarum ERR2221342
102 reactions and 6 genes.

1. enoyl-[acyl-carrier-protein] reductase (NADH) (n-C10:0), EC 1.3.1.9
   H+ + NADH + trans-Dec-2-enoyl-[acyl-carrier protein] → Decanoyl-ACP (n-C10:0ACP) + NAD+  (cytosol)
   Genes: ERR2221342.contigs.RAST.CDS.1806
   MetaNetX MNXR68768

2. 3-oxoacyl-[acyl-carrier-protein] synthase (n-C12:0), EC 2.3.1.41
   Decanoyl-ACP (n-C10:0ACP) + H+ + Malonyl-[acyl-carrier protein] → 3-Oxododecanoyl-[acyl-carrier protein] + acyl carrier protein + CO2  (cytosol)
   Genes: ERR2221342.contigs.RAST.CDS.1503 and ERR2221342.contigs.RAST.CDS.1499
   MetaNetX MNXR81381

3. 3-oxoacyl-[acyl-carrier-protein] reductase (n-C12:0), EC 1.1.1.100
   3-Oxododecanoyl-[acyl-carrier protein] + H+ + NADPH ⇌ (R)-3-Hydroxydodecanoyl-[acyl-carrier protein] + NADP+  (cytosol)
   Genes: ERR2221342.contigs.RAST.CDS.2675 or ERR2221342.contigs.RAST.CDS.1502
   MetaNetX MNXR68184

4. Fatty-acyl-ACP synthase (n-C14:0ACP), reversed
   acyl carrier protein + CO2 + H2O + Myristoyl-ACP (n-C14:0ACP) + 2 NADP+ → Dodecanoyl-ACP (n-C12:0ACP) + 3 H+ + Malonyl-[acyl-carrier protein] + 2 NADPH  (cytosol)
   MetaNetX MNXR55397

5. 3-oxoacyl-[acyl-carrier-protein] synthase (n-C14:0), EC 2.3.1.41
   Dodecanoyl-ACP (n-C12:0ACP) + H+ + Malonyl-[acyl-carrier protein] → 3-Oxotetradecanoyl-[acyl-carrier protein] + acyl carrier protein + CO2  (cytosol)
   Genes: ERR2221342.contigs.RAST.CDS.1503 and ERR2221342.contigs.RAST.CDS.1499
   MetaNetX MNXR81382

6. 3-oxoacyl-[acyl-carrier-protein] reductase (n-C14:0), EC 1.1.1.100
   3-Oxotetradecanoyl-[acyl-carrier protein] + H+ + NADPH ⇌ (R)-3-Hydroxytetradecanoyl-[acyl-carrier protein] + NADP+  (cytosol)
   Genes: ERR2221342.contigs.RAST.CDS.1502 or ERR2221342.contigs.RAST.CDS.2675
   MetaNetX MNXR68185

7. 3-oxoacyl-[acyl-carrier-protein] synthase (n-C10:0), EC 2.3.1.41
   H+ + Malonyl-[acyl-carrier protein] + Octanoyl-ACP (n-C8:0ACP) → 3-Oxodecanoyl-[acyl-carrier protein] + acyl carrier protein + CO2  (cytosol)
   Genes: ERR2221342.contigs.RAST.CDS.1503 and ERR2221342.contigs.RAST.CDS.1499
   MetaNetX MNXR81380

8. 3-oxoacyl-[acyl-carrier-protein] reductase (n-C10:0), EC 1.1.1.100
   3-Oxodecanoyl-[acyl-carrier protein] + H+ + NADPH ⇌ (R)-3-Hydroxydecanoyl-[acyl-carrier protein] + NADP+  (cytosol)
   Genes: ERR2221342.contigs.RAST.CDS.1502 or ERR2221342.contigs.RAST.CDS.2675
   MetaNetX MNXR68183

9. 10-methyl-undecanoyl-ACPmalonyl-[acyl-carrier-protein] C-acyltransferase (decarboxylating), EC 2.3.1.41
   10-methyl-undecanoyl-ACP + H+ + Malonyl-[acyl-carrier protein] → 12-methyl-3-oxo-tridecanoyl-ACP + acyl carrier protein + CO2  (cytosol)
   Genes: ERR2221342.contigs.RAST.CDS.1503 and ERR2221342.contigs.RAST.CDS.1499
   MetaNetX MNXR47572

10. 12-methyl-3-oxo-tridecanoyl-ACPNADP+ oxidoreductase, EC 1.1.1.100
   12-methyl-3-oxo-tridecanoyl-ACP + H+ + NADPH ⇌ 12-methyl-3-hydroxy-tridecanoyl-ACP + NADP+  (cytosol)
   Genes: ERR2221342.contigs.RAST.CDS.1502 or ERR2221342.contigs.RAST.CDS.2675
   MetaNetX MNXR27700

11. 10-methyl-dodecanoyl-ACPmalonyl-[acyl-carrier-protein] C-acyltransferase (decarboxylating), EC 2.3.1.41
   10-methyl-dodecanoyl-ACP + H+ + Malonyl-[acyl-carrier protein] → 12-methyl-3-oxo-tetra-decanoyl-ACP + acyl carrier protein + CO2  (cytosol)
   Genes: ERR2221342.contigs.RAST.CDS.1503 and ERR2221342.contigs.RAST.CDS.1499
   MetaNetX MNXR47558

12. 12-methyl-3-oxo-tetra-decanoyl-ACPNADP+ oxidoreductase, EC 1.1.1.100
   12-methyl-3-oxo-tetra-decanoyl-ACP + H+ + NADPH ⇌ 12-methyl-3-hydroxy-tetra-decanoyl-ACP + NADP+  (cytosol)
   Genes: ERR2221342.contigs.RAST.CDS.1502 or ERR2221342.contigs.RAST.CDS.2675
   MetaNetX MNXR27650

13. 12-methyl-3-hydroxy-tetra-decanoyl-ACP hydro-lyase, EC 4.2.1.59
   12-methyl-3-hydroxy-tetra-decanoyl-ACP → 12-methyl-trans-tetra-dec-2-enoyl-ACP + H2O  (cytosol)
   MetaNetX MNXR27651

14. 12-methyl-trans-tetra-dec-2-enoyl-ACPNAD+ oxidoreductase (A-specific), EC 1.3.1.9
   12-methyl-trans-tetra-dec-2-enoyl-ACP + H+ + NADH → 12-methyl-tetra-decanoyl-ACP + NAD+  (cytosol)
   Genes: ERR2221342.contigs.RAST.CDS.1806
   MetaNetX MNXR27711

15. 12-methyl-tetra-decanoyl-ACPmalonyl-[acyl-carrier-protein] C-acyltransferase (decarboxylating), EC 2.3.1.41
   12-methyl-tetra-decanoyl-ACP + H+ + Malonyl-[acyl-carrier protein] → 14-methyl-3-oxo-hexa-decanoyl-ACP + acyl carrier protein + CO2  (cytosol)
   Genes: ERR2221342.contigs.RAST.CDS.1499 and ERR2221342.contigs.RAST.CDS.1503
   MetaNetX MNXR47559

16. 14-methyl-3-oxo-hexa-decanoyl-ACPNADP+ oxidoreductase, EC 1.1.1.100
   14-methyl-3-oxo-hexa-decanoyl-ACP + H+ + NADPH ⇌ 14-methyl-3-hydroxy-hexa-decanoyl-ACP + NADP+  (cytosol)
   Genes: ERR2221342.contigs.RAST.CDS.2675 or ERR2221342.contigs.RAST.CDS.1502
   MetaNetX MNXR27654

17. 14-methyl-3-hydroxy-hexa-decanoyl-ACP hydro-lyase, EC 4.2.1.59
   14-methyl-3-hydroxy-hexa-decanoyl-ACP → 14-methyl-trans-hexa-dec-2-enoyl-ACP + H2O  (cytosol)
   MetaNetX MNXR27655

18. 14-methyl-trans-hexa-dec-2-enoyl-ACPNAD+ oxidoreductase (A-specific), EC 1.3.1.9
   14-methyl-trans-hexa-dec-2-enoyl-ACP + H+ + NADH → 14-methyl-hexa-decanoyl-ACP + NAD+  (cytosol)
   Genes: ERR2221342.contigs.RAST.CDS.1806
   MetaNetX MNXR27712

19. 11-methyl-dodecanoyl-ACPmalonyl-[acyl-carrier-protein] C-acyltransferase (decarboxylating), EC 2.3.1.41
   11-methyl-dodecanoyl-ACP + H+ + Malonyl-[acyl-carrier protein] → 13-methyl-3-oxo-tetra-decanoyl-ACP + acyl carrier protein + CO2  (cytosol)
   Genes: ERR2221342.contigs.RAST.CDS.1499 and ERR2221342.contigs.RAST.CDS.1503
   MetaNetX MNXR47565

20. 13-methyl-3-oxo-tetra-decanoyl-ACPNADP+ oxidoreductase, EC 1.1.1.100
   13-methyl-3-oxo-tetra-decanoyl-ACP + H+ + NADPH ⇌ 13-methyl-3-hydroxy-tetra-decanoyl-ACP + NADP+  (cytosol)
   Genes: ERR2221342.contigs.RAST.CDS.2675 or ERR2221342.contigs.RAST.CDS.1502
   MetaNetX MNXR27675

21. 13-methyl-3-hydroxy-tetra-decanoyl-ACP hydro-lyase, EC 4.2.1.59
   13-methyl-3-hydroxy-tetra-decanoyl-ACP → 13-methyl-trans-tetra-dec-2-enoyl-ACP + H2O  (cytosol)
   MetaNetX MNXR27676

22. 13-methyl-trans-tetra-dec-2-enoyl-ACPNAD+ oxidoreductase (A-specific), EC 1.3.1.9
   13-methyl-trans-tetra-dec-2-enoyl-ACP + H+ + NADH → 13-methyl-tetra-decanoyl-ACP + NAD+  (cytosol)
   Genes: ERR2221342.contigs.RAST.CDS.1806
   MetaNetX MNXR27717

23. 13-methyl-tetra-decanoyl-ACPmalonyl-[acyl-carrier-protein] C-acyltransferase (decarboxylating), EC 2.3.1.41
   13-methyl-tetra-decanoyl-ACP + H+ + Malonyl-[acyl-carrier protein] → 15-methyl-3-oxo-hexa-decanoyl-ACP + acyl carrier protein + CO2  (cytosol)
   Genes: ERR2221342.contigs.RAST.CDS.1499 and ERR2221342.contigs.RAST.CDS.1503
   MetaNetX MNXR47566

24. 15-methyl-3-oxo-hexa-decanoyl-ACPNADP+ oxidoreductase, EC 1.1.1.100
   15-methyl-3-oxo-hexa-decanoyl-ACP + H+ + NADPH ⇌ 15-methyl-3-hydroxy-hexa-decanoyl-ACP + NADP+  (cytosol)
   Genes: ERR2221342.contigs.RAST.CDS.1502 or ERR2221342.contigs.RAST.CDS.2675
   MetaNetX MNXR27679

25. 15-methyl-3-hydroxy-hexa-decanoyl-ACP hydro-lyase, EC 4.2.1.59
   15-methyl-3-hydroxy-hexa-decanoyl-ACP → 15-methyl-trans-hexa-dec-2-enoyl-ACP + H2O  (cytosol)
   MetaNetX MNXR27680

26. 15-methyl-trans-hexa-dec-2-enoyl-ACPNAD+ oxidoreductase (A-specific), EC 1.3.1.9
   15-methyl-trans-hexa-dec-2-enoyl-ACP + H+ + NADH → 15-methyl-hexa-decanoyl-ACP + NAD+  (cytosol)
   Genes: ERR2221342.contigs.RAST.CDS.1806
   MetaNetX MNXR27718

27. 12-methyl-tridecanoyl-ACPmalonyl-[acyl-carrier-protein] C-acyltransferase (decarboxylating), EC 2.3.1.41
   12-methyl-tridecanoyl-ACP + H+ + Malonyl-[acyl-carrier protein] → 14-methyl-3-oxo-pentadecanoyl-ACP + acyl carrier protein + CO2  (cytosol)
   Genes: ERR2221342.contigs.RAST.CDS.1499 and ERR2221342.contigs.RAST.CDS.1503
   MetaNetX MNXR47573

28. 14-methyl-3-oxo-pentadecanoyl-ACPNADP+ oxidoreductase, EC 1.1.1.100
   14-methyl-3-oxo-pentadecanoyl-ACP + H+ + NADPH ⇌ 14-methyl-3-hydroxy-pentadecanoyl-ACP + NADP+  (cytosol)
   Genes: ERR2221342.contigs.RAST.CDS.1502 or ERR2221342.contigs.RAST.CDS.2675
   MetaNetX MNXR27704

29. 3-oxoacyl-[acyl-carrier-protein] synthase (n-C16:0), EC 2.3.1.41
   H+ + Malonyl-[acyl-carrier protein] + Myristoyl-ACP (n-C14:0ACP) → 3-Oxohexadecanoyl-[acyl-carrier protein] + acyl carrier protein + CO2  (cytosol)
   Genes: ERR2221342.contigs.RAST.CDS.1499 and ERR2221342.contigs.RAST.CDS.1503
   MetaNetX MNXR81383

30. 3-oxoacyl-[acyl-carrier-protein] reductase (n-C16:0), EC 1.1.1.100
   3-Oxohexadecanoyl-[acyl-carrier protein] + H+ + NADPH ⇌ R-3-hydroxypalmitoyl-[acyl-carrier protein] + NADP+  (cytosol)
   Genes: ERR2221342.contigs.RAST.CDS.2675 or ERR2221342.contigs.RAST.CDS.1502
   MetaNetX MNXR68186

31. 3-oxoacyl-[acyl-carrier-protein] synthase (n-C18:0), EC 2.3.1.41
   H+ + Malonyl-[acyl-carrier protein] + Palmitoyl-ACP (n-C16:0ACP) → 3-Oxooctadecanoyl-[acyl-carrier protein] + acyl carrier protein + CO2  (cytosol)
   Genes: ERR2221342.contigs.RAST.CDS.1503 and ERR2221342.contigs.RAST.CDS.1499
   MetaNetX MNXR79893

32. 3-oxoacyl-[acyl-carrier-protein] reductase (n-C18:0), EC 1.1.1.100
   3-Oxooctadecanoyl-[acyl-carrier protein] + H+ + NADPH ⇌ (R)-3-Hydroxyoctadecanoyl-[acyl-carrier protein] + NADP+  (cytosol)
   Genes: ERR2221342.contigs.RAST.CDS.1502 or ERR2221342.contigs.RAST.CDS.2675
   MetaNetX MNXR27735

33. 2-methylpropionyl-ACPmalonyl-[acyl-carrier-protein] C-acyltransferase (decarboxylating), EC 2.3.1.41
   2-methylpropionyl-ACP,isobutyryl-ACP + H+ + Malonyl-[acyl-carrier protein] → 4-methyl-3-oxo-pentanoyl-ACP + acyl carrier protein + CO2  (cytosol)
   Genes: ERR2221342.contigs.RAST.CDS.1499 and ERR2221342.contigs.RAST.CDS.1503
   MetaNetX MNXR47568

34. 4-methyl-3-oxo-pentanoyl-ACPNADP+ oxidoreductase, EC 1.1.1.100
   4-methyl-3-oxo-pentanoyl-ACP + H+ + NADPH ⇌ 4-methyl-3-hydroxy-pentanoyl-ACP + NADP+  (cytosol)
   Genes: ERR2221342.contigs.RAST.CDS.2675 or ERR2221342.contigs.RAST.CDS.1502
   MetaNetX MNXR27684

35. 3-methylbutanoyl-ACPmalonyl-[acyl-carrier-protein] C-acyltransferase (decarboxylating), EC 2.3.1.41
   3-methylbutanoyl-ACP,isovaleryl-ACP + H+ + Malonyl-[acyl-carrier protein] → 5-methyl-3-oxo-hexanoyl-ACP + acyl carrier protein + CO2  (cytosol)
   Genes: ERR2221342.contigs.RAST.CDS.1499 and ERR2221342.contigs.RAST.CDS.1503
   MetaNetX MNXR47561

36. 5-methyl-3-oxo-hexanoyl-ACPNADP+ oxidoreductase, EC 1.1.1.100
   5-methyl-3-oxo-hexanoyl-ACP + H+ + NADPH ⇌ 5-methyl-3-hydroxy-hexanoyl-ACP + NADP+  (cytosol)
   Genes: ERR2221342.contigs.RAST.CDS.2675 or ERR2221342.contigs.RAST.CDS.1502
   MetaNetX MNXR27659

37. 5-methyl-3-hydroxy-hexanoyl-ACP hydro-lyase, EC 4.2.1.59
   5-methyl-3-hydroxy-hexanoyl-ACP → 5-methyl-trans-hex-2-enoyl-ACP + H2O  (cytosol)
   MetaNetX MNXR27660

38. 5-methyl-trans-hex-2-enoyl-ACPNAD+ oxidoreductase (A-specific), EC 1.3.1.9
   5-methyl-trans-hex-2-enoyl-ACP + H+ + NADH → 5-methyl-hexanoyl-ACP + NAD+  (cytosol)
   Genes: ERR2221342.contigs.RAST.CDS.1806
   MetaNetX MNXR27713

39. 5-methyl-hexanoyl-ACPmalonyl-[acyl-carrier-protein] C-acyltransferase (decarboxylating), EC 2.3.1.41
   5-methyl-hexanoyl-ACP + H+ + Malonyl-[acyl-carrier protein] → 7-methyl-3-oxo-octanoyl-ACP + acyl carrier protein + CO2  (cytosol)
   Genes: ERR2221342.contigs.RAST.CDS.1503 and ERR2221342.contigs.RAST.CDS.1499
   MetaNetX MNXR47562

40. 7-methyl-3-oxo-octanoyl-ACPNADP+ oxidoreductase, EC 1.1.1.100
   7-methyl-3-oxo-octanoyl-ACP + H+ + NADPH ⇌ 7-methyl-3-hydroxy-octanoyl-ACP + NADP+  (cytosol)
   Genes: ERR2221342.contigs.RAST.CDS.2675 or ERR2221342.contigs.RAST.CDS.1502
   MetaNetX MNXR27663

41. 7-methyl-3-hydroxy-octanoyl-ACP hydro-lyase, EC 4.2.1.59
   7-methyl-3-hydroxy-octanoyl-ACP → 7-methyl-trans-oct-2-enoyl-ACP + H2O  (cytosol)
   MetaNetX MNXR27664

42. 7-methyl-trans-oct-2-enoyl-ACPNAD+ oxidoreductase (A-specific), EC 1.3.1.9
   7-methyl-trans-oct-2-enoyl-ACP + H+ + NADH → 7-methyl-octanoyl-ACP + NAD+  (cytosol)
   Genes: ERR2221342.contigs.RAST.CDS.1806
   MetaNetX MNXR27714

43. 7-methyl-octanoyl-ACPmalonyl-[acyl-carrier-protein] C-acyltransferase (decarboxylating), EC 2.3.1.41
   7-methyl-octanoyl-ACP + H+ + Malonyl-[acyl-carrier protein] → 9-methyl-3-oxo-decanoyl-ACP + acyl carrier protein + CO2  (cytosol)
   Genes: ERR2221342.contigs.RAST.CDS.1499 and ERR2221342.contigs.RAST.CDS.1503
   MetaNetX MNXR47563

44. 9-methyl-3-oxo-decanoyl-ACPNADP+ oxidoreductase, EC 1.1.1.100
   9-methyl-3-oxo-decanoyl-ACP + H+ + NADPH ⇌ 9-methyl-3-hydroxy-decanoyl-ACP + NADP+  (cytosol)
   Genes: ERR2221342.contigs.RAST.CDS.1502 or ERR2221342.contigs.RAST.CDS.2675
   MetaNetX MNXR27667

45. 9-methyl-3-hydroxy-decanoyl-ACP hydro-lyase, EC 4.2.1.59
   9-methyl-3-hydroxy-decanoyl-ACP → 9-methyl-trans-dec-2-enoyl-ACP + H2O  (cytosol)
   MetaNetX MNXR27668

46. 9-methyl-trans-dec-2-enoyl-ACPNAD+ oxidoreductase (A-specific), EC 1.3.1.9
   9-methyl-trans-dec-2-enoyl-ACP + H+ + NADH → 9-methyl-decanoyl-ACP + NAD+  (cytosol)
   Genes: ERR2221342.contigs.RAST.CDS.1806
   MetaNetX MNXR27715

47. 9-methyl-decanoyl-ACPmalonyl-[acyl-carrier-protein] C-acyltransferase (decarboxylating), EC 2.3.1.41
   9-methyl-decanoyl-ACP + H+ + Malonyl-[acyl-carrier protein] → 11-methyl-3-oxo-dodecanoyl-ACP + acyl carrier protein + CO2  (cytosol)
   Genes: ERR2221342.contigs.RAST.CDS.1499 and ERR2221342.contigs.RAST.CDS.1503
   MetaNetX MNXR47564

48. 11-methyl-3-oxo-dodecanoyl-ACPNADP+ oxidoreductase, EC 1.1.1.100
   11-methyl-3-oxo-dodecanoyl-ACP + H+ + NADPH ⇌ 11-methyl-3-hydroxy-dodecanoyl-ACP + NADP+  (cytosol)
   Genes: ERR2221342.contigs.RAST.CDS.2675 or ERR2221342.contigs.RAST.CDS.1502
   MetaNetX MNXR27671

49. 11-methyl-3-hydroxy-dodecanoyl-ACP hydro-lyase, EC 4.2.1.59
   11-methyl-3-hydroxy-dodecanoyl-ACP → 11-methyl-trans-dodec-2-enoyl-ACP + H2O  (cytosol)
   MetaNetX MNXR27672

50. 11-methyl-trans-dodec-2-enoyl-ACPNAD+ oxidoreductase (A-specific), EC 1.3.1.9
   11-methyl-trans-dodec-2-enoyl-ACP + H+ + NADH → 11-methyl-dodecanoyl-ACP + NAD+  (cytosol)
   Genes: ERR2221342.contigs.RAST.CDS.1806
   MetaNetX MNXR27716

51. 4-methyl-3-oxo-hexanoyl-ACPmalonyl-[acyl-carrier-protein] C-acyltransferase (decarboxylating), EC 2.3.1.41
   2-methylbutanoyl-ACP,2-methylbutyryl-ACP + H+ + Malonyl-[acyl-carrier protein] → 4-methyl-3-oxo-hexanoyl-ACP + acyl carrier protein + CO2  (cytosol)
   Genes: ERR2221342.contigs.RAST.CDS.1499 and ERR2221342.contigs.RAST.CDS.1503
   MetaNetX MNXR47554

52. 4-methyl-3-oxo-hexanoyl-ACPNADP+ oxidoreductase, EC 1.1.1.100
   4-methyl-3-oxo-hexanoyl-ACP + H+ + NADPH ⇌ 4-methyl-3-hydroxy-hexanoyl-ACP + NADP+  (cytosol)
   Genes: ERR2221342.contigs.RAST.CDS.1502 or ERR2221342.contigs.RAST.CDS.2675
   MetaNetX MNXR27634

53. 4-methyl-3-hydroxy-hexanoyl-ACP hydro-lyase, EC 4.2.1.59
   4-methyl-3-hydroxy-hexanoyl-ACP → 4-methyl-trans-hex-2-enoyl-ACP + H2O  (cytosol)
   MetaNetX MNXR27635

54. 4-methyl-trans-hex-2-enoyl-ACPNAD+ oxidoreductase (A-specific), EC 1.3.1.9
   4-methyl-trans-hex-2-enoyl-ACP + H+ + NADH → 4-methyl-hexanoyl-ACP + NAD+  (cytosol)
   Genes: ERR2221342.contigs.RAST.CDS.1806
   MetaNetX MNXR27707

55. 4-methyl-hexanoyl-ACPmalonyl-[acyl-carrier-protein] C-acyltransferase (decarboxylating), EC 2.3.1.41
   4-methyl-hexanoyl-ACP + H+ + Malonyl-[acyl-carrier protein] → 6-methyl-3-oxo-octanoyl-ACP + acyl carrier protein + CO2  (cytosol)
   Genes: ERR2221342.contigs.RAST.CDS.1499 and ERR2221342.contigs.RAST.CDS.1503
   MetaNetX MNXR47555

56. 6-methyl-3-oxo-octanoyl-ACPNADP+ oxidoreductase, EC 1.1.1.100
   6-methyl-3-oxo-octanoyl-ACP + H+ + NADPH ⇌ 6-methyl-3-hydroxy-octanoyl-ACP + NADP+  (cytosol)
   Genes: ERR2221342.contigs.RAST.CDS.1502 or ERR2221342.contigs.RAST.CDS.2675
   MetaNetX MNXR27638

57. 6-methyl-3-hydroxy-octanoyl-ACP hydro-lyase, EC 4.2.1.59
   6-methyl-3-hydroxy-octanoyl-ACP → 6-methyl-trans-oct-2-enoyl-ACP + H2O  (cytosol)
   MetaNetX MNXR27639

58. 6-methyl-trans-oct-2-enoyl-ACPNAD+ oxidoreductase (A-specific), EC 1.3.1.9
   6-methyl-trans-oct-2-enoyl-ACP + H+ + NADH → 6-methyl-octanoyl-ACP + NAD+  (cytosol)
   Genes: ERR2221342.contigs.RAST.CDS.1806
   MetaNetX MNXR27708

59. 6-methyl-octanoyl-ACPmalonyl-[acyl-carrier-protein] C-acyltransferase (decarboxylating), EC 2.3.1.41
   6-methyl-octanoyl-ACP + H+ + Malonyl-[acyl-carrier protein] → 8-methyl-3-oxo-decanoyl-ACP + acyl carrier protein + CO2  (cytosol)
   Genes: ERR2221342.contigs.RAST.CDS.1499 and ERR2221342.contigs.RAST.CDS.1503
   MetaNetX MNXR47556

60. 8-methyl-3-oxo-decanoyl-ACPNADP+ oxidoreductase, EC 1.1.1.100
   8-methyl-3-oxo-decanoyl-ACP + H+ + NADPH ⇌ 8-methyl-3-hydroxy-decanoyl-ACP + NADP+  (cytosol)
   Genes: ERR2221342.contigs.RAST.CDS.2675 or ERR2221342.contigs.RAST.CDS.1502
   MetaNetX MNXR27642

61. 8-methyl-3-hydroxy-decanoyl-ACP hydro-lyase, EC 4.2.1.59
   8-methyl-3-hydroxy-decanoyl-ACP → 8-methyl-trans-dec-2-enoyl-ACP + H2O  (cytosol)
   MetaNetX MNXR27643

62. 8-methyl-trans-dec-2-enoyl-ACPNAD+ oxidoreductase (A-specific), EC 1.3.1.9
   8-methyl-trans-dec-2-enoyl-ACP + H+ + NADH → 8-methyl-decanoyl-ACP + NAD+  (cytosol)
   Genes: ERR2221342.contigs.RAST.CDS.1806
   MetaNetX MNXR27709

63. 8-methyl-decanoyl-ACPmalonyl-[acyl-carrier-protein] C-acyltransferase (decarboxylating), EC 2.3.1.41
   8-methyl-decanoyl-ACP + H+ + Malonyl-[acyl-carrier protein] → 10-methyl-3-oxo-dodecanoyl-ACP + acyl carrier protein + CO2  (cytosol)
   Genes: ERR2221342.contigs.RAST.CDS.1503 and ERR2221342.contigs.RAST.CDS.1499
   MetaNetX MNXR47557

64. 10-methyl-3-oxo-dodecanoyl-ACPNADP+ oxidoreductase, EC 1.1.1.100
   10-methyl-3-oxo-dodecanoyl-ACP + H+ + NADPH ⇌ 10-methyl-3-hydroxy-dodecanoyl-ACP + NADP+  (cytosol)
   Genes: ERR2221342.contigs.RAST.CDS.1502 or ERR2221342.contigs.RAST.CDS.2675
   MetaNetX MNXR27646

65. 10-methyl-3-hydroxy-dodecanoyl-ACP hydro-lyase, EC 4.2.1.59
   10-methyl-3-hydroxy-dodecanoyl-ACP → 10-methyl-trans-dodec-2-enoyl-ACP + H2O  (cytosol)
   MetaNetX MNXR27647

66. 10-methyl-trans-dodec-2-enoyl-ACPNAD+ oxidoreductase (A-specific), EC 1.3.1.9
   10-methyl-trans-dodec-2-enoyl-ACP + H+ + NADH → 10-methyl-dodecanoyl-ACP + NAD+  (cytosol)
   Genes: ERR2221342.contigs.RAST.CDS.1806
   MetaNetX MNXR27710

67. 4-methyl-pentanoyl-ACPmalonyl-[acyl-carrier-protein] C-acyltransferase (decarboxylating), EC 2.3.1.41
   4-methyl-pentanoyl-ACP + H+ + Malonyl-[acyl-carrier protein] → 6-methyl-3-oxo-heptanoyl-ACP + acyl carrier protein + CO2  (cytosol)
   Genes: ERR2221342.contigs.RAST.CDS.1503 and ERR2221342.contigs.RAST.CDS.1499
   MetaNetX MNXR47569

68. 6-methyl-3-oxo-heptanoyl-ACPNADP+ oxidoreductase, EC 1.1.1.100
   6-methyl-3-oxo-heptanoyl-ACP + H+ + NADPH ⇌ 6-methyl-3-hydroxy-heptanoyl-ACP + NADP+  (cytosol)
   Genes: ERR2221342.contigs.RAST.CDS.2675 or ERR2221342.contigs.RAST.CDS.1502
   MetaNetX MNXR27688

69. 3-oxoacyl-[acyl-carrier-protein] synthase (n-C6:0), EC 2.3.1.41
   Butyryl-ACP (n-C4:0ACP) + H+ + Malonyl-[acyl-carrier protein] → 3-Oxohexanoyl-[acyl-carrier protein] + acyl carrier protein + CO2  (cytosol)
   Genes: ERR2221342.contigs.RAST.CDS.1503 and ERR2221342.contigs.RAST.CDS.1499
   MetaNetX MNXR81385

70. 3-oxoacyl-[acyl-carrier-protein] reductase (n-C6:0), EC 1.1.1.100
   3-Oxohexanoyl-[acyl-carrier protein] + H+ + NADPH ⇌ (R)-3-Hydroxyhexanoyl-[acyl-carrier protein] + NADP+  (cytosol)
   Genes: ERR2221342.contigs.RAST.CDS.1502 or ERR2221342.contigs.RAST.CDS.2675
   MetaNetX MNXR68190

71. 6-methyl-heptanoyl-ACPmalonyl-[acyl-carrier-protein] C-acyltransferase (decarboxylating), EC 2.3.1.41
   6-methyl-heptanoyl-ACP + H+ + Malonyl-[acyl-carrier protein] → 8-methyl-3-oxo-nonanoyl-ACP + acyl carrier protein + CO2  (cytosol)
   Genes: ERR2221342.contigs.RAST.CDS.1503 and ERR2221342.contigs.RAST.CDS.1499
   MetaNetX MNXR47570

72. 8-methyl-3-oxo-nonanoyl-ACPNADP+ oxidoreductase, EC 1.1.1.100
   8-methyl-3-oxo-nonanoyl-ACP + H+ + NADPH ⇌ 8-methyl-3-hydroxy-nonanoyl-ACP + NADP+  (cytosol)
   Genes: ERR2221342.contigs.RAST.CDS.1502 or ERR2221342.contigs.RAST.CDS.2675
   MetaNetX MNXR27692

73. 3-oxoacyl-[acyl-carrier-protein] synthase (n-C8:0), EC 2.3.1.41
   H+ + Hexanoyl-ACP (n-C6:0ACP) + Malonyl-[acyl-carrier protein] → 3-Oxooctanoyl-[acyl-carrier protein] + acyl carrier protein + CO2  (cytosol)
   Genes: ERR2221342.contigs.RAST.CDS.1503 and ERR2221342.contigs.RAST.CDS.1499
   MetaNetX MNXR81386

74. 3-oxoacyl-[acyl-carrier-protein] reductase (n-C8:0), EC 1.1.1.100
   3-Oxooctanoyl-[acyl-carrier protein] + H+ + NADPH ⇌ (R)-3-Hydroxyoctanoyl-[acyl-carrier protein] + NADP+  (cytosol)
   Genes: ERR2221342.contigs.RAST.CDS.1502 or ERR2221342.contigs.RAST.CDS.2675
   MetaNetX MNXR68191

75. 8-methyl-nonanoyl-ACPmalonyl-[acyl-carrier-protein] C-acyltransferase (decarboxylating), EC 2.3.1.41
   8-methyl-nonanoyl-ACP + H+ + Malonyl-[acyl-carrier protein] → 10-methyl-3-oxo-undecanoyl-ACP + acyl carrier protein + CO2  (cytosol)
   Genes: ERR2221342.contigs.RAST.CDS.1503 and ERR2221342.contigs.RAST.CDS.1499
   MetaNetX MNXR47571

76. 10-methyl-3-oxo-undecanoyl-ACPNADP+ oxidoreductase, EC 1.1.1.100
   10-methyl-3-oxo-undecanoyl-ACP + H+ + NADPH ⇌ 10-methyl-3-hydroxy-undecanoyl-ACP + NADP+  (cytosol)
   Genes: ERR2221342.contigs.RAST.CDS.2675 or ERR2221342.contigs.RAST.CDS.1502
   MetaNetX MNXR27696

77. beta-ketoacyl-ACP synthase, EC 2.3.1.41
   Acetyl-ACP + H+ + Malonyl-[acyl-carrier protein] → acyl carrier protein + Acetoacetyl-ACP + CO2  (cytosol)
   Genes: ERR2221342.contigs.RAST.CDS.1499 and ERR2221342.contigs.RAST.CDS.1503
   MetaNetX MNXR83172

78. 3-oxoacyl-[acyl-carrier-protein] reductase (n-C4:0), EC 1.1.1.100
   Acetoacetyl-ACP + H+ + NADPH ⇌ (3R)-3-Hydroxyacyl-[acyl-carrier protein] + NADP+  (cytosol)
   Genes: ERR2221342.contigs.RAST.CDS.2675 or ERR2221342.contigs.RAST.CDS.1502
   MetaNetX MNXR74285

79. 10-methyl-trans-undec-2-enoyl-ACPNAD+ oxidoreductase (A-specific), EC 1.3.1.9
   10-methyl-trans-undec-2-enoyl-ACP + H+ + NADH → 10-methyl-undecanoyl-ACP + NAD+  (cytosol)
   Genes: ERR2221342.contigs.RAST.CDS.1806
   MetaNetX MNXR27722

80. enoyl-[acyl-carrier-protein] reductase (NADH) (n-C12:0), EC 1.3.1.9
   H+ + NADH + trans-Dodec-2-enoyl-[acyl-carrier protein] → Dodecanoyl-ACP (n-C12:0ACP) + NAD+  (cytosol)
   Genes: ERR2221342.contigs.RAST.CDS.1806
   MetaNetX MNXR68770

81. 12-methyl-trans-tridec-2-enoyl-ACPNAD+ oxidoreductase (A-specific), EC 1.3.1.9
   12-methyl-trans-tridec-2-enoyl-ACP + H+ + NADH → 12-methyl-tridecanoyl-ACP + NAD+  (cytosol)
   Genes: ERR2221342.contigs.RAST.CDS.1806
   MetaNetX MNXR27723

82. enoyl-[acyl-carrier-protein] reductase (NADH) (n-C14:0), EC 1.3.1.9
   H+ + NADH + trans-Tetradec-2-enoyl-[acyl-carrier protein] → Myristoyl-ACP (n-C14:0ACP) + NAD+  (cytosol)
   Genes: ERR2221342.contigs.RAST.CDS.1806
   MetaNetX MNXR68773

83. 14-methyl-trans-pentadec-2-enoyl-ACPNAD+ oxidoreductase (A-specific), EC 1.3.1.9
   14-methyl-trans-pentadec-2-enoyl-ACP + H+ + NADH → 14-methyl-pentadecanoyl-ACP + NAD+  (cytosol)
   Genes: ERR2221342.contigs.RAST.CDS.1806
   MetaNetX MNXR27724

84. enoyl-[acyl-carrier-protein] reductase (NADH) (n-C16:0), EC 1.3.1.9
   H+ + NADH + trans-Hexadec-2-enoyl-[acyl-carrier protein] → NAD+ + Palmitoyl-ACP (n-C16:0ACP)  (cytosol)
   Genes: ERR2221342.contigs.RAST.CDS.1806
   MetaNetX MNXR74372

85. enoyl-[acyl-carrier-protein] reductase (NADH) (n-C18:0), EC 1.3.1.9
   H+ + NADH + trans-octadec-2-enoyl-[acyl-carrier protein] → NAD+ + Octadecanoyl-ACP (n-C18:0ACP)  (cytosol)
   Genes: ERR2221342.contigs.RAST.CDS.1806
   MetaNetX MNXR27738

86. enoyl-[acyl-carrier-protein] reductase (NADH) (n-C4:0), EC 1.3.1.9
   But-2-enoyl-[acyl-carrier protein] + H+ + NADH → Butyryl-ACP (n-C4:0ACP) + NAD+  (cytosol)
   Genes: ERR2221342.contigs.RAST.CDS.1806

87. 4-methyl-trans-pent-2-enoyl-ACPNAD+ oxidoreductase (A-specific), EC 1.3.1.9
   4-methyl-trans-pent-2-enoyl-ACP + H+ + NADH → 4-methyl-pentanoyl-ACP + NAD+  (cytosol)
   Genes: ERR2221342.contigs.RAST.CDS.1806
   MetaNetX MNXR27719

88. enoyl-[acyl-carrier-protein] reductase (NADH) (n-C6:0), EC 1.3.1.9
   H+ + NADH + trans-Hex-2-enoyl-[acyl-carrier protein] → Hexanoyl-ACP (n-C6:0ACP) + NAD+  (cytosol)
   Genes: ERR2221342.contigs.RAST.CDS.1806
   MetaNetX MNXR68780

89. 6-methyl-trans-hept-2-enoyl-ACPNAD+ oxidoreductase (A-specific), EC 1.3.1.9
   6-methyl-trans-hept-2-enoyl-ACP + H+ + NADH → 6-methyl-heptanoyl-ACP + NAD+  (cytosol)
   Genes: ERR2221342.contigs.RAST.CDS.1806
   MetaNetX MNXR27720

90. enoyl-[acyl-carrier-protein] reductase (NADH) (n-C8:0), EC 1.3.1.9
   H+ + NADH + trans-Oct-2-enoyl-[acyl-carrier protein] → NAD+ + Octanoyl-ACP (n-C8:0ACP)  (cytosol)
   Genes: ERR2221342.contigs.RAST.CDS.1806
   MetaNetX MNXR68782

91. 8-methyl-trans-non-2-enoyl-ACPNAD+ oxidoreductase (A-specific), EC 1.3.1.9
   8-methyl-trans-non-2-enoyl-ACP + H+ + NADH → 8-methyl-nonanoyl-ACP + NAD+  (cytosol)
   Genes: ERR2221342.contigs.RAST.CDS.1806
   MetaNetX MNXR27721

92. Fatty-Acid- Coenzyme A Ligase (Tetradecanoate), EC 6.2.1.3
   ATP + CoA + tetradecanoate (n-C14:0) → AMP + Diphosphate + Tetradecanoyl-CoA (n-C14:0CoA)  (cytosol)
   Genes: ERR2221342.contigs.RAST.CDS.541

93. C160 Fatty Acid Activation, EC 6.2.1.3
   ATP + CoA + Hexadecanoate (n-C16:0) → AMP + Palmitoyl-CoA (n-C16:0CoA) + Diphosphate  (cytosol)
   Genes: ERR2221342.contigs.RAST.CDS.541

94. Fatty-Acid- Coenzyme A Ligase (Hexadecenoate)
   ATP + CoA + Hexadecenoate (n-C16:1) ⇌ AMP + Hexadecenoyl-CoA (n-C16:1CoA) + Diphosphate  (cytosol)
   Genes: ERR2221342.contigs.RAST.CDS.541
   MetaNetX MNXR99156

95. C180 Fatty Acid Activation, EC 6.2.1.3
   ATP + CoA + octadecanoate (n-C18:0) → AMP + Diphosphate + Stearoyl-CoA (n-C18:0CoA)  (cytosol)
   Genes: ERR2221342.contigs.RAST.CDS.541

96. C181 Fatty Acid Activation, EC 6.2.1.3
   ATP + CoA + octadecenoate (n-C18:1) → AMP + Octadecenoyl-CoA (n-C18:1CoA) + Diphosphate  (cytosol)
   Genes: ERR2221342.contigs.RAST.CDS.541

97. fatty-acid--CoA ligase (ANTEISO15), EC 6.2.1.3
   ATP + CoA + Fatty acid (Anteiso-C15:0) ⇌ fa4coa,Anteiso-C15:0 CoA Anteisopentadecanoyl-CoA + AMP + Diphosphate  (cytosol)
   Genes: ERR2221342.contigs.RAST.CDS.541
   MetaNetX MNXR27602

98. fatty-acid--CoA ligase (ANTEISO17), EC 6.2.1.3
   ATP + CoA + Fatty acid (Anteiso-C17:0) ⇌ fa12coa,Anteiso-C17:0 CoA Anteisoheptadecanoyl-CoA + AMP + Diphosphate  (cytosol)
   Genes: ERR2221342.contigs.RAST.CDS.541
   MetaNetX MNXR27605

99. fatty-acid--CoA ligase (ISO14), EC 6.2.1.3
   ATP + CoA + Fatty acid (Iso-C14:0) ⇌ AMP + fa1coa,Iso-C14:0 CoA Isotetradecanoyl-CoA + Diphosphate  (cytosol)
   Genes: ERR2221342.contigs.RAST.CDS.541
   MetaNetX MNXR27601

100. fatty-acid--CoA ligase (ISO15), EC 6.2.1.3
   ATP + CoA + Fatty acid (Iso-C15:0) ⇌ AMP + fa3coa,Iso-C15:0 CoA Isopentadecanoyl-CoA + Diphosphate  (cytosol)
   Genes: ERR2221342.contigs.RAST.CDS.541
   MetaNetX MNXR27603

101. fatty-acid--CoA ligase (ISO16), EC 6.2.1.3
   ATP + CoA + Fatty acid (iso-C16:0) ⇌ AMP + fa6coa,Iso-C16:0 CoA Isohexadecanoyl-CoA + Diphosphate  (cytosol)
   Genes: ERR2221342.contigs.RAST.CDS.541
   MetaNetX MNXR27604

102. fatty-acid--CoA ligase (ISO17), EC 6.2.1.3
   ATP + CoA + Fatty acid (Iso-C17:0) ⇌ AMP + fa11coa, Iso-C17:0 CoA Isoheptadecanoyl-CoA + Diphosphate  (cytosol)
   Genes: ERR2221342.contigs.RAST.CDS.541
   MetaNetX MNXR27606